EMBL GEMs Bacillus ligniniphilus L1: Alanine and Aspartate Metabolism
Organism: Bacillus ligniniphilus L1
7 reactions and 12 genes.
The model file names no subsystems; reactions are grouped by the subsystem or pathway that their identifiers have in BiGG, VMH, KEGG or MetaCyc, so a group may be only a fragment of its pathway.

reaction | equation | compartment | EC | gene rule | PMID
ALAR: Alanine racemase | L-Alanine <-> D-Alanine | cytosol | 5.1.1.1 | WP_017729373.1 | -
ALATA_L: L-alanine transaminase | 2-Oxoglutarate + L-Alanine <-> L-Glutamate + Pyruvate | cytosol | 2.6.1.2 | WP_017726425.1 or WP_017728951.1 | -
ASPTA: Aspartate transaminase | 2-Oxoglutarate + L-Aspartate <-> L-Glutamate + Oxaloacetate | cytosol | 2.6.1.1 | WP_017727611.1 or WP_017727855.1 or WP_017727989.1 or WP_017728721.1 or WP_017728951.1 | -
ASNN: L-asparaginase | L-Asparagine + H2O -> L-Aspartate + Ammonium | cytosol | 3.5.1.38 | WP_017728073.1 | -
ASNS1: Asparagine synthase (glutamine-hydrolysing) | L-Aspartate + ATP + L-Glutamine + H2O -> AMP + L-Asparagine + L-Glutamate + H+ + Diphosphate | cytosol | 6.3.5.4 | WP_017728065.1 or WP_026105112.1 | -
ASPO1: L-aspartate oxidase | L-Aspartate + H2O + O2 -> Hydrogen peroxide + Ammonium + Oxaloacetate | cytosol | 1.4.3.2 | WP_017728641.1 | -
ASPT: L-aspartase | L-Aspartate -> Fumarate + Ammonium | cytosol | 4.3.1.1 | WP_017728311.1 | -